A KEGG organism pathway
Organism: Streptococcus gordonii (Prokaryotes > Bacteria > Bacilli > Streptococcus)
Genes are placed on KEGG's reference pathway by orthology. The organism may not use every step.

Interactions and regulation (reference wiring, genes placed by orthology):
* SGO_0374 [agrA] induces expression of SGO_0374 [agrA].
* Oxygen activates SGO_0484 [ciaH]/SGO_1073 [ciaH].
* SGO_0484 [ciaH]/SGO_1073 [ciaH] activates ciaR by phosphorylation.
* ciaR represses expression of comD and comE.
* comD activates comE by phosphorylation.
* comE induces expression of comD and comE.
* comE indirectly activates ComR1/comR2.
* SGO_1758 [comR]/SGO_1798 [comR]/SGO_2080 [comR] induces expression of ComR1/comR2.
* luxS is linked to R-THMF (relation type not given).
* SGO_1907 [nisK] activates SGO_1908 [nisR] by phosphorylation.
* SGO_1908 [nisR] induces expression of SGO_1907 [nisK] and SGO_1908 [nisR].

Genes:
* luxS (SGO_0592): autoinducer-2 production protein LuxS [K07173; EC 4.4.1.21]
* trpE (SGO_0657): anthranilate synthase component I [K01657; EC 4.1.3.27]
* SGO_0658: anthranilate synthase component II [K01658; EC 4.1.3.27]
* SGO_0416: phospho-2-dehydro-3-deoxyheptonate aldolase [K01626; EC 2.5.1.54]
* SGO_1630: branched-chain amino acid ABC transporter, amino acid-binding protein [K01999]
* livH (SGO_1629): branched-chain amino acid ABC transporter, permease protein [K01997]
* braE (SGO_1628): branched-chain amino acid ABC transporter, permease protein [K01998]
* SGO_1627: branched-chain amino acid ABC transporter, ATP-binding protein [K01995]
* SGO_1626: branched-chain amino acid ABC transporter, ATP-binding protein [K01996]
* SGO_0374: Response regulator of the LytR/AlgR family [K07707]
* comA (SGO_2097): ATP-binding Transport protein ComA [K12292; EC 3.4.22.-]
* comB (SGO_2096): transport protein ComB [K12293]
* comD (SGO_2146): histidine protein kinase ComD [K12294; EC 2.7.13.3]
* comE (SGO_2145): competence response regulator ComE [K12295]
* SGO_0484: sensor histidine kinase [K14982; EC 2.7.13.3]
* SGO_1073: Sensor protein CiaH [K14982; EC 2.7.13.3]
* ciaR (SGO_1072): Transcriptional regulatory protein CiaR [K14983]
* hppA (SGO_1712): oligopeptide-binding lipoprotein [K15580]
* hppG (SGO_1713): oligopeptide-binding lipoprotein [K15580]
* hppH (SGO_1715): oligopeptide-binding lipoprotein [K15580]
* SGO_1716: oligopeptide binding protein [K15580]
* hppB (SGO_1711): Oligopeptide transport system permease [K15581]
* amiD (SGO_1710): Oligopeptide transport system permease protein [K15582]
* amiE (SGO_1709): Oligopeptide transport ATP-binding protein [K15583]
* amiF (SGO_1708): Oligopeptide transport ATP-binding protein amiF [K10823]
* SGO_1758: putative transcriptional regulator [K20342]
* SGO_1798: transcriptional regulator, Cro/CI family [K20342]
* SGO_2080: transcription activator plcR [K20342]
* ComR1 (SGO_1707): competence specific sigma factor ComR1 [K12296]
* comR2 (SGO_2130): competence specific sigma factor ComR2 [K12296]
* lacD-2 (SGO_1516): tagatose 1,6-diphosphate aldolase [K01635; EC 4.1.2.40]
* lacD-1 (SGO_1523): tagatose 1,6-diphosphate aldolase [K01635; EC 4.1.2.40]
* SGO_0179: Membrane protein oxaA 1 precursor [K03217]
* SGO_0521: Membrane protein oxaA 2 precursor [K03217]
* SGO_2008: preprotein translocase secE component -related protein [K03073]
* secG (SGO_0718): preprotein translocase, SecG subunit [K03075]
* secY2 (SGO_0970): preprotein translocase, SecY subunit [K03076]
* SGO_1965: Preprotein translocase secY subunit [K03076]
* SGO_1855: preprotein translocase, YajC subunit [K03210]
* secA (SGO_0415): preprotein translocase, SecA subunit [K03070; EC 7.4.2.8]
* ftsY (SGO_0787): cell division protein FtsY [K03110]
* ffh (SGO_1123): signal recognition particle protein [K03106; EC 3.6.5.4]
* SGO_1907: sensor protein [K20487; EC 2.7.13.3]
* SGO_1908: DNA response regulator [K20488]

The pathway described above: Quorum sensing - Streptococcus gordonii
KEGG pathway sgo02024
Class: Cellular Processes > Cellular community - prokaryotes

Quorum sensing (QS) is a regulatory system that allows bacteria to share information about cell density and adjust gene expression accordingly. All QS bacteria produce and release chemical signal molecules called autoinducers (AIs) that increase in concentration as a function of cell density. The most commonly studied AIs belong to one of the following three categories: acylated homoserine lactones, also referred to as AI-1, used by Gram-negative bacteria; peptide signals, used by Gram-positive bacteria; and AI-2, used by both Gram-negative and Gram-positive bacteria. QS can be divided into at least 4 steps: production of AIs by the bacterial cell; release of AIs, either actively or passively, into the surrounding environment; recognition of AIs by specific receptors; and leading to changes in gene regulation once they exceed a threshold concentration. The processes controlled by QS include virulence, competence, conjugation, antibiotic production, motility, sporulation, and biofilm formation.
